Hexose metabolism in Scandinavium goeteborgense

Class: Carbohydrate metabolism. Proteins placed by automatic annotation (unreviewed entries).

Member: aldose 1-epimerase (EC 5.1.3.3). Genes: EC847_101799 (A0A4R6EYD1)
  alpha-D-glucose = beta-D-glucose [RHEA:10264]
